# Cytoskeleton organisation > microfilament network > myosin microfilament-based motor protein activities > myosin adaptor protein (MadB)

Organism: Punica granatum
Source: MapMan bin assignment (PLAZA 5.0)

Genes assigned to this bin (3):
- PGR142G3215
- PGR004G2550
- PGR044G1709

Identifier: 20.2.4.5
Parent bin: Cytoskeleton organisation > microfilament network > myosin microfilament-based motor protein activities
